MapMan bin: Protein translocation > peroxisome
Species: Zea mays
Database: MapMan bin assignment (MapMan store resource 537)
Identifier: 23.4
Parent bin: Protein translocation
Child terms with annotated genes: Protein translocation > peroxisome > importomer translocation system (22)

Protein translocation > peroxisome > importomer translocation system (22):
- LOC103654476 (peroxisome biogenesis protein 5)
- LOC100191299 (Peroxisome biogenesis protein 7)
- LOC100283272 (uncharacterized LOC100283272)
- LOC100194278 (uncharacterized LOC100194278)
- LOC100276371 (uncharacterized LOC100276371)
- LOC103653276 (peroxisome biogenesis protein 1)
- LOC100282993 (peroxin Pex14)
- Zm00001d025297
- Zm00001d040162
- LOC100276098 (uncharacterized LOC100276098)
- LOC100274236 (uncharacterized LOC100274236)
- LOC100384040 (3-phosphoinositide-dependent protein kinase-1)
- LOC100283640 (uncharacterized LOC100283640)
- LOC109939987 (protein PEROXIN-4)
- LOC100193229 (peroxisome assembly factor 1)
- LOC100191818 (uncharacterized LOC100191818)
- LOC103645998 (peroxisome biogenesis protein 6)
- LOC100193948 (uncharacterized LOC100193948)
- LOC100191477 (Peroxisome biogenesis protein 5)
- LOC100276441 (Peroxisome biogenesis protein 22)
- Zm00001d032773
- LOC100283823 (peroxin Pex14)
